Heme biosynthesis in Rasiella rasia RR4-40

Genome GCF_011044175.1 (Bacteroidota); 11 of 14 orthologous groups present.

- GlnS, Glutamyl-tRNA synthetase (COG0008; EC 6.1.1.17): G5B37_RS10040 (WP_164679902.1, 559 aa), G5B37_RS10075 (WP_164679909.1, 502 aa)
- HemA, Glutamyl-tRNA reductase (COG0373; EC 1.2.1.70): G5B37_RS10570 (WP_164680000.1, 424 aa)
- HemL, Glutamate-1-semialdehyde aminotransferase (COG0001; EC 5.4.3.8): G5B37_RS12140 (WP_164680295.1, 429 aa)
- HemB, Delta-aminolevulinic acid dehydratase (porphobilinogen synthase) (COG0113; EC 4.2.1.24): G5B37_RS10520 (WP_164679990.1, 329 aa)
- HemC, Porphobilinogen deaminase (COG0181; EC 2.5.1.61): G5B37_RS10565 (WP_164679999.1, 304 aa)
- HemD, Uroporphyrinogen-III synthase (COG1587; EC 4.2.1.75): G5B37_RS08020 (WP_164679522.1, 250 aa), G5B37_RS10560 (WP_164679998.1, 213 aa)
- HemE, Uroporphyrinogen-III decarboxylase (COG0407; EC 4.1.1.37): G5B37_RS10555 (WP_164679997.1, 344 aa)
- HemF, Coproporphyrinogen III oxidase, oxygen-dependent (COG0408; EC 1.3.3.3): G5B37_RS10535 (WP_164679993.1, 301 aa)
- HemN, Coproporphyrinogen III oxidase, SAM-dependent (COG0635; EC 1.3.98.3): G5B37_RS07760 (WP_164679476.1, 381 aa)
- HemJ, Protoporphyrinogen oxidase HemJ (COG1981; EC 1.3.99.-): G5B37_RS10595 (WP_164680005.1, 177 aa)
- HemH, Protoheme ferro-lyase (ferrochelatase) (COG0276; EC 4.99.1.1): G5B37_RS10580 (WP_164680002.1, 346 aa)
Not found in this genome: FldA (COG0716), HemY (COG1232), CysG2 (COG1648)
